Pathway: Nicotinate and nicotinamide metabolism - Campylobacter porcelli
KEGG pathway camy00760
Organism: Campylobacter porcelli (Prokaryotes > Bacteria > Campylobacterota > Campylobacter)
Genes are placed on KEGG's reference pathway by orthology. The organism may not use every step.
Class: Metabolism > Metabolism of cofactors and vitamins

Reactions:
  Nicotinate D-ribonucleotide <=> Deamino-NAD+. ATP + Nicotinate D-ribonucleotide <=> Diphosphate + Deamino-NAD+ (R03005, EC 2.7.7.18). Catalysed by nicotinate-nucleotide adenylyltransferase: nadD (CSUIS_0368).
  Deamino-NAD+ => NAD+. ATP + Deamino-NAD+ + Ammonia <=> AMP + Diphosphate + NAD+ (R00189, EC 6.3.1.5). Catalysed by NAD+ synthase: nadE (CSUIS_0809).
  Nicotinate D-ribonucleotide => Nicotinate D-ribonucleoside. Nicotinate D-ribonucleotide + H2O <=> Nicotinate D-ribonucleoside + Orthophosphate (R03346, EC 3.1.3.5). Catalysed by 5'/3'-nucleotidase: surE (CSUIS_0233).
  Nicotinamide D-ribonucleotide <=> NAD+. ATP + Nicotinamide D-ribonucleotide <=> Diphosphate + NAD+ (R00137, EC 2.7.7.18). Catalysed by nicotinate-nucleotide adenylyltransferase: nadD.
  NAD+ => NADP+. ATP + NAD+ <=> ADP + NADP+ (R00104, EC 2.7.1.23). Catalysed by NAD+ kinase: ppnK (CSUIS_1143).
  Nicotinamide D-ribonucleotide <=> Nicotinamide. Nicotinamide D-ribonucleotide + Diphosphate <=> Nicotinamide + 5-Phospho-alpha-D-ribose 1-diphosphate (R01271, EC 2.4.2.12). Catalysed by nicotinamide phosphoribosyltransferase: nadV (CSUIS_1637).
  Nicotinamide D-ribonucleotide => Nicotinate D-ribonucleotide. Nicotinamide D-ribonucleotide + H2O <=> Nicotinate D-ribonucleotide + Ammonia (R02322, EC 3.5.1.42). Catalysed by nicotinamide-nucleotide amidase: cinA (CSUIS_1196).
  Nicotinamide D-ribonucleotide => Nicotinamide-beta-riboside. Nicotinamide D-ribonucleotide + H2O <=> Nicotinamide-beta-riboside + Orthophosphate (R02323, EC 3.1.3.5). Catalysed by 5'/3'-nucleotidase: surE.
